Organism: Aeromicrobium choanae. Proteins placed by automatic annotation (unreviewed entries).

Sub-pathway: 1,4-dihydroxy-2-naphthoate from chorismate
Step 2 of 7: 2-succinyl-5-enolpyruvyl-6-hydroxy-3-cyclohexene-1-carboxylic-acid synthase (EC 2.2.1.9). Genes: menD (SAMN06295964_1058, A0A1T4YVP7)
  isochorismate + 2-oxoglutarate + H(+) = 5-enolpyruvoyl-6-hydroxy-2-succinyl-cyclohex-3-ene-1-carboxylate + CO2 [RHEA:25593]
Step 4 of 7: o-succinylbenzoate synthase (EC 4.2.1.113). Genes: menC (SAMN06295964_1059, A0A1T4YWV7)
  (1R,6R)-6-hydroxy-2-succinyl-cyclohexa-2,4-diene-1-carboxylate = 2-succinylbenzoate + H2O [RHEA:10196]
Step 6 of 7: 1,4-dihydroxy-2-naphthoyl-CoA synthase (EC 4.1.3.36). Genes: menB (SAMN06295964_1874, A0A1T4Z1D0)
  2-succinylbenzoyl-CoA + H(+) = 1,4-dihydroxy-2-naphthoyl-CoA + H2O [RHEA:26562]

Pathway: 1,4-dihydroxy-2-naphthoate biosynthesis (quinol/quinone metabolism) in Aeromicrobium choanae.
